Urate degradation in Oryza brachyantha

Class: Purine metabolism. Proteins placed by automatic annotation (unreviewed entries).

Sub-pathway: (S)-allantoin from urate
Step 1 of 3: factor independent urate hydroxylase (EC 1.7.3.3). Genes: LOC102704100 (J3L650)
  urate + O2 + H2O = 5-hydroxyisourate + H2O2 [RHEA:21368]
